L-threonine biosynthesis in Alteribacter lacisalsi

Class: Amino-acid biosynthesis. Proteins placed by automatic annotation (unreviewed entries).

Sub-pathway: L-threonine from L-aspartate
Step 1 of 5: aspartate kinase (EC 2.7.2.4). Genes: CR205_01400 (A0A2W0H8N9), CR205_05570 (A0A2W0HB76)
  L-aspartate + ATP = 4-phospho-L-aspartate + ADP [RHEA:23776]
Step 2 of 5: aspartate-semialdehyde dehydrogenase (EC 1.2.1.11). Genes: asd (CR205_05565, A0A2W0HKM9)
  L-aspartate 4-semialdehyde + phosphate + NADP(+) = 4-phospho-L-aspartate + NADPH + H(+) [RHEA:24284]
Step 3 of 5: homoserine dehydrogenase (EC 1.1.1.3). Genes: CR205_00195 (A0A2W0HHY5), CR205_00410 (A0A2W0HI23)
  L-homoserine + NADP(+) = L-aspartate 4-semialdehyde + NADPH + H(+) [RHEA:15761]
Step 4 of 5: homoserine kinase (EC 2.7.1.39). Genes: thrB (CR205_00185, A0A2W0H5E7)
  L-homoserine + ATP = O-phospho-L-homoserine + ADP + H(+) [RHEA:13985]
Step 5 of 5: threonine synthase (EC 4.2.3.1). Genes: CR205_00190 (A0A2W0H5E6)
  O-phospho-L-homoserine + H2O = L-threonine + phosphate [RHEA:10840]
